2710587.3 (emmamglass/ProbioticsAndWomensHealth): Propanoate metabolism
Organism: Pseudomonas iridis
9 reactions and 12 genes.
The model file names no subsystems; reactions are grouped by the subsystem or pathway that their identifiers have in BiGG, VMH, KEGG or MetaCyc, so a group may be only a fragment of its pathway.
Identifiers like pcon:B0A89_14370 are KEGG genes, often of other species, which seem to stand in for this genome's matching genes.

reaction | equation | compartment | EC | gene rule | PMID
ATP:propanoate adenyltransferase | Propionate + ATP => Propionyladenylate + PPi | cytosol | 6.2.1.1, 6.2.1.17 | pcon:B0A89_14370 or pkr:AYO71_23485 or pfo:Pfl01_4814 or pkr:AYO71_16375 | -
Propionyladenylate:Coa Propionyltransferase | CoA + Propionyladenylate <=> AMP + H+ + Propionyl-CoA | cytosol | 6.2.1.1, 6.2.1.17 | pcon:B0A89_14370 or pkr:AYO71_23485 or pfo:Pfl01_4814 or pkr:AYO71_16375 | -
PTAALT-RXN | Phosphate + Propionyl-CoA <=> CoA + Propionyl phosphate | cytosol | 2.3.1.-, 2.3.1.222, 2.3.1.8 | pfo:Pfl01_0880 | -
ATP:propanoate phosphotransferase | ATP + Propionate <=> Propionyl phosphate + ADP | cytosol | 2.7.2.1, 2.7.2.15 | achr:C2U31_11105 | -
Propanoyl-Coa:Oxaloacetate C-Propanoyltransferase | H2O + Oxaloacetate + Propionyl-CoA => CoA + H+ + 2-Methylcitrate | cytosol | 2.3.3.5, 4.1.3.31 | pke:DLD99_09665 | -
2-Hydroxybutane-1,2,3-tricarboxylate hydro-lyase | 2-Methylcitrate <=> cis-2-Methylaconitate + H2O | cytosol | 4.2.1.79 | pfo:Pfl01_1768 | -
2-Methylisocitrate Dehydratase | H2O + cis-2-Methylaconitate <=> Methylisocitrate | cytosol | 4.2.1.99 | pfo:Pfl01_3395 | -
(2S,3R)-3-Hydroxybutane-1,2,3-tricarboxylate pyruvate-lyase | Methylisocitrate <=> Pyruvate + Succinate | cytosol | 4.1.3.30 | pkr:AYO71_11760 or acip:CBP36_07200 | -
1-Aminocyclopropane-1-Carboxylate Deaminase | 1-Aminocyclopropane-1-carboxylate + H2O <=> NH3 + 2-Oxobutyrate | cytosol | 3.5.99.7, 4.1.99.4- | psil:PMA3_08180 | -